EMBL GEMs Segetibacter koreensis DSM 18137: Glycine, serine and threonine metabolism
Organism: Segetibacter koreensis DSM 18137
4 reactions and 1 gene.
The model file names no subsystems; reactions are grouped by the subsystem or pathway that their identifiers have in BiGG, VMH, KEGG or MetaCyc, so a group may be only a fragment of its pathway.

reaction | equation | compartment | EC | gene rule | PMID
BETALDHx: Betaine-aldehyde dehydrogenase | Betaine aldehyde + H2O + NAD+ -> Glycine betaine + 2 H+ + NADH | cytosol | 1.2.1.8 | WP_018613468.1 | -
BHMT: Betaine-homocysteine S-methyltransferase | Glycine betaine + L-Homocysteine -> L-Methionine + N,N-Dimethylglycine | cytosol | 2.1.1.5 | - | -
DMGDH | FAD + H2O + N,N-Dimethylglycine <-> FADH2 + Formaldehyde + Sarcosine | cytosol | - | - | -
GCCa: Glycine-cleavage complex | Glycine + H+ + Lipoylprotein -> CO2 + S Aminomethyldihydrolipoylprotein | cytosol | 1.4.4.2 | - | -